One subsystem of AGORA2 Bacteroides uniformis ERR2230160, a genome-scale metabolic model of Bacteroides uniformis ERR2230160, version 2.01: 6 reactions and 31 genes.

reaction | equation | compartment | EC | gene rule | PMID
b-galactosidase | H2O + Lactose => D-Galactose + D-glucose | cytosol | 3.2.1.23 | ERR2230160.contigs.RAST.CDS.1330 or ERR2230160.contigs.RAST.CDS.1224 or ERR2230160.contigs.RAST.CDS.660 or ERR2230160.contigs.RAST.CDS.1623 or ERR2230160.contigs.RAST.CDS.1549 or ERR2230160.contigs.RAST.CDS.965 or ERR2230160.contigs.RAST.CDS.2245 or ERR2230160.contigs.RAST.CDS.2246 or ERR2230160.contigs.RAST.CDS.1477 or ERR2230160.contigs.RAST.CDS.1550 or ERR2230160.contigs.RAST.CDS.3227 or ERR2230160.contigs.RAST.CDS.966 or ERR2230160.contigs.RAST.CDS.964 or ERR2230160.contigs.RAST.CDS.2706 or ERR2230160.contigs.RAST.CDS.2179 or ERR2230160.contigs.RAST.CDS.663 or ERR2230160.contigs.RAST.CDS.3908 or ERR2230160.contigs.RAST.CDS.3174 or ERR2230160.contigs.RAST.CDS.1831 or ERR2230160.contigs.RAST.CDS.2280 or ERR2230160.contigs.RAST.CDS.1548 or ERR2230160.contigs.RAST.CDS.1626 or ERR2230160.contigs.RAST.CDS.1541 or ERR2230160.contigs.RAST.CDS.3654 | -
Galactokinase | ATP + D-Galactose => ADP + D-galactopyranose 1-phosphate + H+ | cytosol | 2.7.1.6 | ERR2230160.contigs.RAST.CDS.2953 | -
UDPglucose-Hexose-1-Phosphate Uridylyltransferase | D-galactopyranose 1-phosphate + UDPglucose <=> D-Glucose 1-phosphate + UDP-D-galactose(2-) | cytosol | 2.7.7.12 | - | -
UTP-Glucose-1-Phosphate Uridylyltransferase | D-Glucose 1-phosphate + H+ + UTP <=> Diphosphate + UDPglucose | cytosol | 2.7.7.9 | - | -
UDPglucose 4-Epimerase | UDPglucose <=> UDP-D-galactose(2-) | cytosol | 5.1.3.2 | ERR2230160.contigs.RAST.CDS.2570 or ERR2230160.contigs.RAST.CDS.2701 or ERR2230160.contigs.RAST.CDS.807 or ERR2230160.contigs.RAST.CDS.4015 or ERR2230160.contigs.RAST.CDS.1986 or ERR2230160.contigs.RAST.CDS.157 | -
Tagatose-bisphosphate aldolase | D-Tagatose 1,6-biphosphate <=> Dihydroxyacetone phosphate + Glyceraldehyde 3-phosphate | cytosol | 4.1.2.40 | - | -

Subsystem: Galactose metabolism